Protoporphyrin-IX biosynthesis in Blastochloris sulfoviridis

Class: Porphyrin-containing compound metabolism. Proteins placed by automatic annotation (unreviewed entries).

Sub-pathway: 5-aminolevulinate from glycine
Step 1 of 1: 5-aminolevulinate synthase (EC 2.3.1.37). Genes: hemA (F1193_02550, A0A5M6I5M9)
  succinyl-CoA + glycine + H(+) = 5-aminolevulinate + CO2 + CoA [RHEA:12921]

Sub-pathway: coproporphyrinogen-III from 5-aminolevulinate
Step 1 of 4: porphobilinogen synthase (EC 4.2.1.24). Genes: hemB (F1193_09220, A0A5M6I0I9)
  2 5-aminolevulinate = porphobilinogen + 2 H2O + H(+) [RHEA:24064]
Step 2 of 4: hydroxymethylbilane synthase (EC 2.5.1.61). Genes: hemC (F1193_01140, A0A5M6I4Y8)
  4 porphobilinogen + H2O = hydroxymethylbilane + 4 NH4(+) [RHEA:13185]
Step 4 of 4: uroporphyrinogen decarboxylase (EC 4.1.1.37). Genes: hemE (F1193_10220, A0A5M6HXR9)
  uroporphyrinogen III + 4 H(+) = coproporphyrinogen III + 4 CO2 [RHEA:19865]

Sub-pathway: protoporphyrinogen-IX from coproporphyrinogen-III (AdoMet route)
Step 1 of 1: coproporphyrinogen dehydrogenase (EC 1.3.98.3). Genes: hemN (F1193_03540, A0A5M6I569)
  coproporphyrinogen III + 2 S-adenosyl-L-methionine = protoporphyrinogen IX + 2 5'-deoxyadenosine + 2 L-methionine + 2 CO2 [RHEA:15425]

Sub-pathway: protoporphyrinogen-IX from coproporphyrinogen-III (O2 route)
Step 1 of 1: coproporphyrinogen oxidase (EC 1.3.3.3). Genes: hemF (F1193_06100, A0A5M6I286)
  coproporphyrinogen III + O2 + 2 H(+) = protoporphyrinogen IX + 2 CO2 + 2 H2O [RHEA:18257]

Sub-pathway: protoporphyrin-IX from protoporphyrinogen-IX
Step 1 of 1. Genes: hemJ (F1193_10215, A0A5M6HWX0)
  protoporphyrinogen IX + 3 A = protoporphyrin IX + 3 AH2 [RHEA:62000]
